# Novobiocin biosynthesis - Candidatus Caldarchaeum subterraneum
KEGG pathway csu00401
Organism: Candidatus Caldarchaeum subterraneum (Prokaryotes > Archaea > Nitrososphaerota > Caldarchaeum)
Projected from a reference pathway through KEGG orthologs, so not all of it need apply to this organism.
Class: Metabolism > Biosynthesis of other secondary metabolites

Reactions:
* L-Tyrosine <=> 3-(4-Hydroxyphenyl)pyruvate. L-Tyrosine + 2-Oxoglutarate <=> 3-(4-Hydroxyphenyl)pyruvate + L-Glutamate (R00734, EC 2.6.1.1, 2.6.1.9). Catalysed by aspartate aminotransferase: CSUB_C0393; histidinol-phosphate aminotransferase: CSUB_C1668.
* Prephenate => 3-(4-Hydroxyphenyl)pyruvate. Prephenate + NAD+ <=> 3-(4-Hydroxyphenyl)pyruvate + CO2 + NADH + H+ (R01728, EC 1.3.1.12). Catalysed by prephenate dehydrogenase: CSUB_C0394.
